Organism: Triticum turgidum
Source: MapMan bin assignment (PLAZA 5.0)

Genes assigned to this bin (4):
TRITD7Av1G248000, TRITD7Bv1G196190, TRITD4Bv1G077810, TRITD4Av1G116500

MapMan bin: Vesicle trafficking > ER export trafficking > Coat protein II (COPII) coatomer machinery > coat protein recruiting > guanyl-nucleotide exchange factor (Sec12)
Identifier: 22.1.1.2.2
Parent bin: Vesicle trafficking > ER export trafficking > Coat protein II (COPII) coatomer machinery > coat protein recruiting
